# Biosynthesis of various other secondary metabolites - Streptomyces albireticuli
KEGG pathway salj00997
Organism: Streptomyces albireticuli (Prokaryotes > Bacteria > Actinomycetota > Streptomyces)
The steps and any description are KEGG's general ones. This genome's genes are matched to them by orthology.
Class: Metabolism > Biosynthesis of other secondary metabolites

Reactions:
Dimethylallyl diphosphate + Isopentenyl diphosphate <=> Diphosphate + Geranyl diphosphate (R01658, EC 2.5.1.1). Catalysed by geranylgeranyl diphosphate synthase, type I: idsA (SMD11_1099), SMD11_4445, idsA (SMD11_5872), idsA (SMD11_6154), idsA (SMD11_6940), idsA (SMD11_6947).
Geranyl diphosphate + Isopentenyl diphosphate <=> Diphosphate + trans,trans-Farnesyl diphosphate (R02003, EC 2.5.1.10). Catalysed by geranylgeranyl diphosphate synthase, type I: idsA, SMD11_4445.
trans,trans-Farnesyl diphosphate + Isopentenyl diphosphate <=> Diphosphate + Geranylgeranyl diphosphate (R02061, EC 2.5.1.29). Catalysed by geranylgeranyl diphosphate synthase, type I: idsA, SMD11_4445.
L-Tyrosine => (2S)-3-(4-Hydroxyphenyl)-2-isocyanopropanoate. L-Tyrosine + D-Ribulose 5-phosphate <=> (2S)-3-(4-Hydroxyphenyl)-2-isocyanopropanoate + Hydroxyacetone + Formaldehyde + Orthophosphate + H2O (R12150, EC 4.1.99.24). Catalysed by L-tyrosine isonitrile synthase: SMD11_5635.
